Organism: Oryza brachyantha
Source: PlantRegMap (part 2 of 2)
Method: promoter motif matches that lie in conserved elements or pass the FunTFBS conservation filter

Targets with a motif in a conserved element, continued:
OB03G20800, OB03G20900, OB03G20970, OB03G21030, OB03G21120, OB03G21350, OB03G21480, OB03G21610, OB03G21620, OB03G21700, OB03G21720, OB03G21750, OB03G21790, OB03G21820, OB03G21970, OB03G22030, OB03G22180, OB03G22230, OB03G22240, OB03G22250, OB03G22260, OB03G22320, OB03G22420, OB03G22630, OB03G22760,
OB03G22810, OB03G22980, OB03G23010, OB03G23070, OB03G23170, OB03G23420, OB03G23450, OB03G23700, OB03G23720, OB03G23840, OB03G23850, OB03G23940, OB03G24010, OB03G24130, OB03G24180, OB03G24310, OB03G24320, OB03G24400, OB03G24460, OB03G24510, OB03G24560, OB03G24600, OB03G24610, OB03G24620, OB03G24790,
OB03G24830, OB03G25040, OB03G25150, OB03G25240, OB03G25270, OB03G25320, OB03G25410, OB03G25660, OB03G25800, OB03G25820, OB03G25990, OB03G26220, OB03G26480, OB03G26510, OB03G26760, OB03G26810, OB03G27070, OB03G27110, OB03G27140, OB03G27160, OB03G27320, OB03G27350, OB03G27390, OB03G27930, OB03G27950,
OB03G27980, OB03G28150, OB03G28190, OB03G28340, OB03G28350, OB03G28420, OB03G28460, OB03G28550, OB03G28790, OB03G29020, OB03G29150, OB03G29210, OB03G29590, OB03G29670, OB03G29860, OB03G29880, OB03G29910, OB03G29970, OB03G30130, OB03G30430, OB03G30570, OB03G30710, OB03G31080, OB03G31210, OB03G31290,
OB03G31410, OB03G31490, OB03G32080, OB03G32230, OB03G32440, OB03G32500, OB03G32530, OB03G32800, OB03G32810, OB03G32820, OB03G33150, OB03G33250, OB03G33260, OB03G33450, OB03G33620, OB03G33720, OB03G33820, OB03G34110, OB03G34170, OB03G34710, OB03G34720, OB03G34730, OB03G34780, OB03G35270, OB03G35300,
OB03G35330, OB03G35510, OB03G35700, OB03G35770, OB03G35800, OB03G36140, OB03G36520, OB03G36560, OB03G36930, OB03G37270, OB03G37360, OB03G37390, OB03G37490, OB03G37650, OB03G37850, OB03G37960, OB03G38190, OB03G38280, OB03G38460, OB03G38510, OB03G38680, OB03G38690, OB03G38750, OB03G38760, OB03G38790,
OB03G38810, OB03G38840, OB03G39190, OB03G39290, OB03G39420, OB03G39480, OB03G39490, OB03G39670, OB03G39750, OB03G39980, OB03G40270, OB03G40380, OB03G40400, OB03G40490, OB03G40540, OB03G40580, OB03G40780, OB03G40850, OB03G40990, OB03G41010, OB03G41070, OB03G41320, OB03G41420, OB03G41480, OB03G41530,
OB03G41550, OB03G41570, OB03G41580, OB03G41610, OB03G41800, OB03G41850, OB03G41940, OB03G41950, OB03G42010, OB03G42020, OB03G42060, OB03G42160, OB03G42180, OB03G42230, OB03G42270, OB03G42280, OB03G42500, OB03G42630, OB03G42640, OB03G42670, OB03G42770, OB03G42800, OB03G42810, OB03G42850, OB03G42860,
OB03G42890, OB03G43000, OB03G43100, OB03G43170, OB03G43180, OB03G43230, OB03G43440, OB03G43460, OB03G43490, OB03G43560, OB03G43580, OB03G43670, OB03G43910, OB03G44250, OB03G44440, OB03G44600, OB03G44650, OB03G44660, OB03G44760, OB03G44770, OB03G44820, OB03G44920, OB03G45060, OB03G45120, OB03G45210,
OB03G45290, OB03G45630, OB03G45740, OB03G45750, OB03G45830, OB03G46110, OB03G46220, OB03G46240, OB03G46270, OB03G46530, OB03G46630, OB03G47090, OB03G47430, OB03G47650, OB03G48100, OB03G48160, OB03G48200, OB03G48240, OB03G48430, OB03G48440, OB03G48570, OB03G48700, OB03G48710, OB03G48860, OB03G48960,
OB03G48990, OB04G10200, OB04G10280, OB04G10350, OB04G10500, OB04G10560, OB04G10600, OB04G11140, OB04G11830, OB04G11890, OB04G12470, OB04G12500, OB04G12520, OB04G12620, OB04G12630, OB04G12730, OB04G12980, OB04G13380, OB04G13410, OB04G13590, OB04G13830, OB04G13940, OB04G14280, OB04G14570, OB04G14790,
OB04G15080, OB04G15300, OB04G15490, OB04G15540, OB04G15750, OB04G15810, OB04G15870, OB04G15880, OB04G15960, OB04G16250, OB04G16330, OB04G16380, OB04G16930, OB04G17250, OB04G17270, OB04G17370, OB04G17550, OB04G17740, OB04G17770, OB04G17780, OB04G18050, OB04G18060, OB04G18280, OB04G18480, OB04G18500,
OB04G18510, OB04G18560, OB04G18630, OB04G18700, OB04G18710, OB04G18910, OB04G18940, OB04G19220, OB04G19270, OB04G19340, OB04G19460, OB04G19750, OB04G19790, OB04G19850, OB04G19890, OB04G19980, OB04G20010, OB04G20030, OB04G20220, OB04G20270, OB04G20340, OB04G20400, OB04G20470, OB04G20530, OB04G20650,
OB04G20760, OB04G20920, OB04G20990, OB04G21130, OB04G21610, OB04G21680, OB04G21730, OB04G21790, OB04G22030, OB04G22050, OB04G22190, OB04G22220, OB04G22430, OB04G22460, OB04G22770, OB04G23420, OB04G23490, OB04G23650, OB04G23670, OB04G23740, OB04G23750, OB04G24360, OB04G24380, OB04G24400, OB04G24520,
OB04G24530, OB04G24830, OB04G25140, OB04G25160, OB04G25230, OB04G25300, OB04G25310, OB04G25350, OB04G25380, OB04G25710, OB04G26040, OB04G26090, OB04G26100, OB04G26120, OB04G26240, OB04G26250, OB04G26260, OB04G26270, OB04G26280, OB04G26290, OB04G26490, OB04G26560, OB04G26600, OB04G26610, OB04G26670,
OB04G26690, OB04G26780, OB04G27180, OB04G27190, OB04G27200, OB04G27290, OB04G27320, OB04G27570, OB04G27610, OB04G27630, OB04G27770, OB04G27790, OB04G27800, OB04G27880, OB04G27990, OB04G28150, OB04G28210, OB04G28430, OB04G28510, OB04G28640, OB04G28800, OB04G28810, OB04G28840, OB04G28880, OB04G28940,
OB04G29060, OB04G29080, OB04G29190, OB04G29340, OB04G29550, OB04G29590, OB04G29600, OB04G29620, OB04G29740, OB04G29790, OB04G29970, OB04G30050, OB04G30130, OB04G30320, OB04G30470, OB04G30520, OB04G30750, OB04G30920, OB04G31020, OB04G31100, OB04G31120, OB04G31160, OB04G31300, OB04G31430, OB04G31580,
OB04G31670, OB04G31800, OB04G31920, OB04G32250, OB04G32670, OB04G32800, OB04G32850, OB04G32930, OB04G33080, OB04G33570, OB04G33620, OB04G33760, OB04G33850, OB04G33890, OB04G34200, OB04G34220, OB04G34260, OB04G34270, OB04G34490, OB04G34680, OB04G34690, OB04G35110, OB04G35120, OB04G35170, OB04G35230,
OB04G35400, OB04G35510, OB04G35740, OB04G35850, OB04G35870, OB04G35940, OB04G35960, OB04G36100, OB04G36220, OB04G36430, OB04G36490, OB04G36500, OB04G36560, OB04G36740, OB04G36750, OB04G36910, OB04G36970, OB04G36980, OB04G37020, OB04G37030, OB04G37120, OB04G37180, OB04G37190, OB04G37340, OB04G37390,
OB04G37490, OB04G37710, OB04G37810, OB04G37990, OB04G38000, OB05G10250, OB05G10400, OB05G10480, OB05G10530, OB05G10620, OB05G10670, OB05G10690, OB05G10800, OB05G10870, OB05G10940, OB05G10950, OB05G10960, OB05G10990, OB05G11220, OB05G11310, OB05G11330, OB05G11560, OB05G11580, OB05G11840, OB05G11850,
OB05G11980, OB05G12020, OB05G12180, OB05G12260, OB05G12280, OB05G12560, OB05G12920, OB05G12960, OB05G13030, OB05G13060, OB05G13350, OB05G13450, OB05G13540, OB05G13560, OB05G13710, OB05G13740, OB05G13770, OB05G13860, OB05G14050, OB05G14110, OB05G14350, OB05G14730, OB05G14750, OB05G14880, OB05G14960,
OB05G14970, OB05G15020, OB05G15180, OB05G15380, OB05G15480, OB05G16030, OB05G16230, OB05G16310, OB05G16370, OB05G16780, OB05G17060, OB05G17250, OB05G17270, OB05G18110, OB05G18230, OB05G18300, OB05G18330, OB05G18370, OB05G19140, OB05G19180, OB05G19200, OB05G19380, OB05G19560, OB05G19630, OB05G19640,
OB05G20250, OB05G20270, OB05G20350, OB05G20360, OB05G20370, OB05G20770, OB05G20860, OB05G20910, OB05G21060, OB05G21130, OB05G21190, OB05G21200, OB05G21250, OB05G21440, OB05G21600, OB05G21830, OB05G21910, OB05G22110, OB05G22160, OB05G22400, OB05G22650, OB05G22760, OB05G23020, OB05G23030, OB05G23170,
OB05G23180, OB05G23360, OB05G23430, OB05G23470, OB05G23640, OB05G23740, OB05G23840, OB05G23860, OB05G24090, OB05G24280, OB05G24310, OB05G24320, OB05G24330, OB05G24340, OB05G24400, OB05G24490, OB05G24640, OB05G24930, OB05G25050, OB05G25070, OB05G25480, OB05G25600, OB05G25700, OB05G25740, OB05G25880,
OB05G26100, OB05G26160, OB05G26240, OB05G26550, OB05G26590, OB05G26780, OB05G26810, OB05G26840, OB05G26900, OB05G26950, OB05G27010, OB05G27020, OB05G27050, OB05G27260, OB05G27330, OB05G27490, OB05G28490, OB05G28500, OB05G28510, OB05G28700, OB05G29020, OB05G29120, OB05G29130, OB05G29270, OB05G29490,
OB05G29770, OB05G29830, OB05G29920, OB05G29980, OB05G30000, OB05G30020, OB05G30050, OB05G30220, OB05G30240, OB05G30400, OB05G30490, OB05G30600, OB05G30620, OB05G30690, OB05G30860, OB05G30900, OB05G30970, OB05G30980, OB05G31040, OB05G31280, OB05G31480, OB05G31490, OB05G31560, OB05G31710, OB05G31900,
OB05G32140, OB05G32670, OB05G32710, OB05G32850, OB05G32890, OB05G33160, OB05G33170, OB05G33190, OB05G33350, OB05G33500, OB05G33520, OB05G33540, OB05G33600, OB05G33610, OB05G33690, OB05G34050, OB05G34130, OB05G34160, OB05G34460, OB05G34680, OB05G34690, OB05G34700, OB05G34810, OB05G35000, OB05G35140,
OB05G35410, OB05G35450, OB05G35550, OB05G35720, OB06G10300, OB06G10360, OB06G10410, OB06G10510, OB06G10610, OB06G10710, OB06G10890, OB06G11200, OB06G11230, OB06G11260, OB06G11450, OB06G11540, OB06G11670, OB06G11700, OB06G11730, OB06G11780, OB06G11820, OB06G12080, OB06G12110, OB06G12250, OB06G12430,
OB06G12620, OB06G12770, OB06G12870, OB06G13010, OB06G13020, OB06G13190, OB06G13240, OB06G13880, OB06G13920, OB06G13990, OB06G14000, OB06G14250, OB06G14630, OB06G14680, OB06G14720, OB06G14770, OB06G14780, OB06G14970, OB06G15010, OB06G15190, OB06G15240, OB06G15270, OB06G15280, OB06G15420, OB06G15540,
OB06G15600, OB06G15630, OB06G15660, OB06G15750, OB06G15760, OB06G15770, OB06G16050, OB06G16200, OB06G16230, OB06G16350, OB06G16640, OB06G16660, OB06G16670, OB06G16920, OB06G17180, OB06G17500, OB06G17520, OB06G17710, OB06G17750, OB06G17880, OB06G17930, OB06G17950, OB06G18030, OB06G18080, OB06G18170,
OB06G18200, OB06G18210, OB06G18270, OB06G18360, OB06G18520, OB06G18830, OB06G19050, OB06G19150, OB06G19380, OB06G19510, OB06G19660, OB06G19690, OB06G19700, OB06G19740, OB06G19750, OB06G19800, OB06G19830, OB06G19980, OB06G20010, OB06G20120, OB06G20160, OB06G20260, OB06G20470, OB06G20480, OB06G20510,
OB06G20520, OB06G20600, OB06G20930, OB06G21270, OB06G21310, OB06G21350, OB06G22100, OB06G22910, OB06G23050, OB06G23350, OB06G23420, OB06G23570, OB06G23580, OB06G23730, OB06G23740, OB06G24090, OB06G24210, OB06G24290, OB06G24720, OB06G24930, OB06G24970, OB06G25190, OB06G25200, OB06G25740, OB06G25920,
OB06G25930, OB06G26290, OB06G26410, OB06G26580, OB06G26600, OB06G26690, OB06G26700, OB06G26710, OB06G26920, OB06G26930, OB06G27400, OB06G27620, OB06G27680, OB06G27730, OB06G27770, OB06G27820, OB06G27920, OB06G27990, OB06G28020, OB06G28030, OB06G28330, OB06G28400, OB06G28470, OB06G28740, OB06G29180,
OB06G29270, OB06G29700, OB06G29910, OB06G29970, OB06G30010, OB06G30070, OB06G30360, OB06G30370, OB06G30530, OB06G30550, OB06G30580, OB06G30870, OB06G31010, OB06G31030, OB06G31060, OB06G31510, OB06G31930, OB06G32030, OB06G32240, OB06G32560, OB06G32910, OB06G33040, OB06G33110, OB06G33120, OB06G33260,
OB06G33300, OB06G33370, OB06G33450, OB06G33860, OB06G34430, OB06G34470, OB06G34520, OB06G34620, OB06G34670, OB06G34710, OB06G34720, OB06G34730, OB06G34740, OB06G34760, OB06G34780, OB06G34790, OB06G34990, OB06G35120, OB06G35140, OB06G35160, OB06G35180, OB06G35220, OB06G35360, OB06G35430, OB06G35740,
OB06G35780, OB06G35810, OB06G35820, OB06G35880, OB06G35900, OB06G35930, OB06G35950, OB07G10210, OB07G10230, OB07G10320, OB07G10350, OB07G10990, OB07G11100, OB07G11200, OB07G11280, OB07G11320, OB07G11410, OB07G11810, OB07G12530, OB07G12550, OB07G12640, OB07G12810, OB07G12850, OB07G12880, OB07G12990,
OB07G13030, OB07G13050, OB07G13130, OB07G13160, OB07G13430, OB07G13620, OB07G14180, OB07G14190, OB07G14240, OB07G14300, OB07G14640, OB07G14650, OB07G15060, OB07G15240, OB07G15390, OB07G15450, OB07G15490, OB07G15530, OB07G15720, OB07G16150, OB07G16380, OB07G16790, OB07G17260, OB07G17800, OB07G17940,
OB07G18190, OB07G18310, OB07G18370, OB07G18400, OB07G18710, OB07G18920, OB07G19250, OB07G19270, OB07G19350, OB07G19390, OB07G19440, OB07G19730, OB07G19750, OB07G19990, OB07G20300, OB07G21070, OB07G21110, OB07G21150, OB07G21330, OB07G21340, OB07G21680, OB07G21850, OB07G22030, OB07G22090, OB07G22110,
OB07G22250, OB07G22520, OB07G22590, OB07G22630, OB07G22750, OB07G23740, OB07G23820, OB07G23830, OB07G23920, OB07G23930, OB07G24070, OB07G24080, OB07G24100, OB07G24270, OB07G24480, OB07G24660, OB07G24740, OB07G24760, OB07G24940, OB07G25000, OB07G25210, OB07G25340, OB07G25410, OB07G25420, OB07G25570,
OB07G25660, OB07G25750, OB07G26030, OB07G26070, OB07G26110, OB07G26150, OB07G26320, OB07G26370, OB07G26470, OB07G26630, OB07G26660, OB07G26860, OB07G26910, OB07G27290, OB07G27300, OB07G27340, OB07G27680, OB07G27770, OB07G27850, OB07G27920, OB07G27970, OB07G28060, OB07G28130, OB07G28280, OB07G28470,
OB07G28750, OB07G28810, OB07G28920, OB07G29260, OB07G29420, OB07G29480, OB07G29560, OB07G29840, OB07G30150, OB07G30210, OB07G30300, OB07G30420, OB07G30550, OB07G30560, OB07G30620, OB07G31100, OB07G31340, OB07G31370, OB07G31610, OB07G31820, OB07G31850, OB07G31880, OB07G31910, OB07G32230, OB07G32380,
OB07G32530, OB07G32640, OB07G32780, OB07G32900, OB08G10010, OB08G10160, OB08G10230, OB08G10250, OB08G10720, OB08G10930, OB08G11060, OB08G11070, OB08G11140, OB08G11250, OB08G11340, OB08G11440, OB08G11890, OB08G11910, OB08G12000, OB08G12080, OB08G12220, OB08G12660, OB08G12890, OB08G13000, OB08G13090,
OB08G13460, OB08G13730, OB08G13800, OB08G13840, OB08G14090, OB08G14360, OB08G14490, OB08G14630, OB08G14870, OB08G15000, OB08G15120, OB08G15510, OB08G15540, OB08G15990, OB08G16000, OB08G16040, OB08G16110, OB08G16190, OB08G16480, OB08G16600, OB08G16650, OB08G17060, OB08G17160, OB08G17550, OB08G17770,
OB08G17930, OB08G17950, OB08G18070, OB08G18120, OB08G18560, OB08G18930, OB08G19110, OB08G19360, OB08G19800, OB08G19980, OB08G20040, OB08G20490, OB08G20670, OB08G20930, OB08G21010, OB08G21020, OB08G21110, OB08G21150, OB08G21200, OB08G21290, OB08G21570, OB08G21630, OB08G21640, OB08G21760, OB08G21880,
OB08G21950, OB08G22790, OB08G22910, OB08G22980, OB08G23390, OB08G23440, OB08G23450, OB08G23550, OB08G23620, OB08G23820, OB08G23900, OB08G23910, OB08G23920, OB08G23930, OB08G24010, OB08G24020, OB08G24130, OB08G24140, OB08G24500, OB08G24510, OB08G24570, OB08G24710, OB08G24750, OB08G24850, OB08G24900,
OB08G25270, OB08G25390, OB08G25580, OB08G25670, OB08G25810, OB08G25900, OB08G26050, OB08G26150, OB08G26210, OB08G26230, OB08G26370, OB08G26400, OB08G26700, OB08G26710, OB08G26810, OB08G27030, OB08G27190, OB08G27230, OB08G27300, OB08G27310, OB08G27550, OB08G27570, OB08G27600, OB08G27610, OB08G27620,
OB08G27910, OB08G27980, OB08G28010, OB08G28120, OB08G28130, OB08G28310, OB08G28330, OB08G28390, OB08G28400, OB08G28480, OB08G28600, OB08G28680, OB08G28720, OB08G28740, OB08G28790, OB08G28860, OB08G29160, OB08G29190, OB08G29220, OB08G29400, OB08G29680, OB08G29990, OB08G30100, OB08G30160, OB08G30320,
OB08G30590, OB08G30640, OB08G30660, OB08G30760, OB08G30980, OB09G10040, OB09G10190, OB09G10290, OB09G10320, OB09G10570, OB09G10780, OB09G11490, OB09G11580, OB09G11690, OB09G12320, OB09G12780, OB09G12810, OB09G12890, OB09G12900, OB09G13290, OB09G13690, OB09G13700, OB09G14220, OB09G14280, OB09G14680,
OB09G14750, OB09G14830, OB09G14980, OB09G15320, OB09G15370, OB09G15450, OB09G15680, OB09G15930, OB09G16170, OB09G16260, OB09G16310, OB09G16400, OB09G16420, OB09G16560, OB09G16600, OB09G16780, OB09G16870, OB09G16910, OB09G16930, OB09G16950, OB09G17000, OB09G17120, OB09G17160, OB09G17170, OB09G17360,
OB09G17730, OB09G17750, OB09G17880, OB09G17900, OB09G17930, OB09G17940, OB09G18060, OB09G18240, OB09G18260, OB09G18270, OB09G18610, OB09G18720, OB09G18890, OB09G18990, OB09G19000, OB09G19010, OB09G19140, OB09G19180, OB09G19770, OB09G19780, OB09G19850, OB09G19900, OB09G20020, OB09G20290, OB09G20300,
OB09G20390, OB09G20420, OB09G20840, OB09G21010, OB09G21120, OB09G21160, OB09G21210, OB09G21400, OB09G21500, OB09G21560, OB09G21630, OB09G22200, OB09G22210, OB09G22260, OB09G22330, OB09G22520, OB09G22540, OB09G22640, OB09G22670, OB09G22760, OB09G22950, OB09G23020, OB09G23030, OB09G23100, OB09G23130,
OB09G23260, OB09G23340, OB09G23540, OB09G23660, OB09G23690, OB09G23740, OB09G23760, OB09G23770, OB09G23810, OB09G23970, OB09G23980, OB09G24010, OB09G24180, OB09G24210, OB09G24250, OB09G24290, OB09G24510, OB09G24750, OB09G24770, OB09G24990, OB09G25150, OB09G25650, OB09G25750, OB09G25760, OB09G25860,
OB09G25890, OB09G25900, OB09G26210, OB09G26240, OB09G26550, OB09G26560, OB09G26690, OB09G26700, OB09G26780, OB09G26820, OB09G27010, OB09G27070, OB09G27230, OB09G27240, OB10G10150, OB10G10630, OB10G12050, OB10G12350, OB10G12460, OB10G12750, OB10G12760, OB10G13150, OB10G13510, OB10G13990, OB10G14110,
OB10G14390, OB10G15020, OB10G15360, OB10G15390, OB10G15530, OB10G15540, OB10G15580, OB10G15690, OB10G15760, OB10G16110, OB10G16730, OB10G16940, OB10G17110, OB10G17260, OB10G17370, OB10G17570, OB10G17580, OB10G17730, OB10G18490, OB10G18820, OB10G18930, OB10G19440, OB10G19520, OB10G19530, OB10G19540,
OB10G19690, OB10G19800, OB10G19900, OB10G19910, OB10G19990, OB10G20040, OB10G20090, OB10G20140, OB10G20230, OB10G20360, OB10G20520, OB10G20610, OB10G20620, OB10G20800, OB10G21120, OB10G21190, OB10G21560, OB10G21670, OB10G22540, OB10G22580, OB10G22700, OB10G22730, OB10G22740, OB10G22790, OB10G22910,
OB10G22990, OB10G23000, OB10G23020, OB10G23220, OB10G23340, OB10G23390, OB10G23970, OB10G24040, OB10G24260, OB10G24300, OB10G24340, OB10G24520, OB10G24610, OB10G24650, OB10G24660, OB10G24670, OB10G24690, OB10G24710, OB10G24740, OB10G24850, OB10G24860, OB10G25070, OB10G25090, OB10G25140, OB10G25230,
OB10G25240, OB10G25300, OB10G25570, OB10G25640, OB10G25800, OB10G25810, OB10G25830, OB10G25900, OB10G25940, OB10G25960, OB10G25970, OB10G26040, OB10G26130, OB10G26580, OB10G26620, OB10G26710, OB10G26720, OB10G26810, OB10G26860, OB10G26880, OB10G26960, OB10G26970, Ob11g0082C11_17, OB11G10100, OB11G10360,
OB11G10390, OB11G10420, OB11G10510, OB11G10550, OB11G10610, OB11G10940, OB11G11420, OB11G11540, OB11G11790, OB11G12380, OB11G12460, OB11G12540, OB11G12990, OB11G13030, OB11G13070, OB11G13080, OB11G13220, OB11G13660, OB11G13680, OB11G13780, OB11G13820, OB11G14120, OB11G14370, OB11G14420, OB11G14530,
OB11G15020, OB11G15030, OB11G15060, OB11G15070, OB11G15300, OB11G16300, OB11G16530, OB11G17050, OB11G17060, OB11G17190, OB11G17200, OB11G17330, OB11G17890, OB11G18080, OB11G18190, OB11G18200, OB11G18390, OB11G18440, OB11G19610, OB11G19990, OB11G20880, OB11G21070, OB11G21230, OB11G21240, OB11G21400,
OB11G21480, OB11G21750, OB11G21770, OB11G21880, OB11G22040, OB11G22060, OB11G22140, OB11G22150, OB11G22170, OB11G22410, OB11G22430, OB11G22480, OB11G22890, OB11G22930, OB11G23140, OB11G23380, OB11G23410, OB11G23430, OB11G23480, OB11G23490, OB11G24100, OB11G24120, OB11G24130, OB11G24640, OB11G24730,
OB11G25130, OB11G25590, OB11G25600, OB11G25610, OB11G25620, OB11G25800, OB11G26470, OB11G26510, OB11G26820, OB11G26900, OB11G27040, OB11G27060, OB11G27120, OB11G28040, OB11G28100, OB11G28270, OB12G10340, OB12G10350, OB12G10460, OB12G10530, OB12G10790, OB12G10860, OB12G11360, OB12G11420, OB12G11480,
OB12G11540, OB12G12110, OB12G12320, OB12G12430, OB12G12610, OB12G12890, OB12G12990, OB12G13030, OB12G13150, OB12G13300, OB12G13350, OB12G13460, OB12G13510, OB12G13720, OB12G13730, OB12G13760, OB12G13840, OB12G14090, OB12G14110, OB12G14180, OB12G14610, OB12G15040, OB12G15080, OB12G15420, OB12G16080,
OB12G16160, OB12G16340, OB12G16380, OB12G16580, OB12G16860, OB12G16920, OB12G16980, OB12G17090, OB12G17260, OB12G17310, OB12G17510, OB12G18060, OB12G18870, OB12G18910, OB12G18930, OB12G19280, OB12G19310, OB12G19360, OB12G19870, OB12G20240, OB12G20250, OB12G20380, OB12G20420, OB12G20430, OB12G20620,
OB12G20680, OB12G21350, OB12G21360, OB12G21380, OB12G21400, OB12G21490, OB12G21540, OB12G21570, OB12G21660, OB12G22270, OB12G22610, OB12G22940, OB12G23000, OB12G23060, OB12G23410, OB12G23480, OB12G23540, OB12G23550, OB12G23680, OB12G23740, OB12G23860, OB12G23890, OB12G24190, OB12G24250, OB12G24290,
OB12G24580, OB12G24650, OB12G24830, OB12G24870, OB12G24900, OB12G24960, OB12G25130, OB12G25170, OB12G25190, OB12G26110, OB12G26150, OB12G26280, OB12G26400, OB12G26540, OB12G26830, OB12G26940, OB12G26980

Regulon: OB02G10980 targets
